L-tryptophan degradation via kynurenine pathway in Achromobacter animicus

Class: Amino-acid degradation. Proteins placed by automatic annotation (unreviewed entries).

Sub-pathway: L-kynurenine from L-tryptophan
Step 1 of 2: tryptophan 2,3-dioxygenase (EC 1.13.11.11). Genes: kynA (LMG26690_04009, A0A6S7B8M6)
  L-tryptophan + O2 = N-formyl-L-kynurenine [RHEA:24536]
Step 2 of 2: arylformamidase (EC 3.5.1.9). Genes: kynB (LMG26690_04008, A0A6S7AA59)
  N-formyl-L-kynurenine + H2O = L-kynurenine + formate + H(+) [RHEA:13009]
